CDP-diacylglycerol biosynthesis in Callosobruchus maculatus

Class: Phospholipid metabolism. Proteins placed by automatic annotation (unreviewed entries).

Sub-pathway: CDP-diacylglycerol from sn-glycerol 3-phosphate
Step 3 of 3: phosphatidate cytidylyltransferase (EC 2.7.7.41). Genes: CALMAC_LOCUS1634 (A0A653BKD4), CALMAC_LOCUS12070 (A0A653CV10), CALMAC_LOCUS12293 (A0A653CVX2), CALMAC_LOCUS21153 (A0A653DYP5)
  a 1,2-diacyl-sn-glycero-3-phosphate + CTP + H(+) = a CDP-1,2-diacyl-sn-glycerol + diphosphate [RHEA:16229]
